# DNA damage response > DNA-protein crosslink (DPC) repair

Organism: Olea europaea
Source: MapMan bin assignment (PLAZA 5.0)

DNA damage response > DNA-protein crosslink (DPC) repair > tyrosyl-DNA phosphodiesterase (TDP1) (1):
Oeu051224.2

DNA damage response > DNA-protein crosslink (DPC) repair > protein component peptidase (WSS1a) (2):
- Oeu041432.1
- Oeu051387.2

Identifier: 14.10
Parent bin: DNA damage response
Child terms with annotated genes: DNA damage response > DNA-protein crosslink (DPC) repair > tyrosyl-DNA phosphodiesterase (TDP1) (1); DNA damage response > DNA-protein crosslink (DPC) repair > protein component peptidase (WSS1a) (2)
